Target: Spata24
Organism: Mus musculus (translated from human by orthology)
Evidence: text mining, prediction, high-throughput screens or automatic expansion of pathway diagrams; not curated as such by hand
Identifier: Q6P926
Protein name: Spermatogenesis-associated protein 24

Text-mined or predicted regulation:
1. Transcription factors without a cited paper, each regulates transcription of Spata24: Ctcf, Esr1, Ets1, Fos, Stat1, Tfap2c [PAZAR, DoRothEA confidence D]; Egr1 [ENCODE-proximal, PAZAR, DoRothEA confidence D]